L-proline degradation into L-glutamate in Anopheles darlingi

Class: Amino-acid degradation. Proteins placed by automatic annotation (unreviewed entries).

Sub-pathway: L-glutamate from L-proline
Step 2 of 2: L-glutamate gamma-semialdehyde dehydrogenase (EC 1.2.1.88). Genes: ADAC008959 (W5J9M2)
  L-glutamate 5-semialdehyde + NAD(+) + H2O = L-glutamate + NADH + 2 H(+) [RHEA:30235]
